Organism: Lactuca sativa
Source: MapMan bin assignment (PLAZA 5.0)

Genes assigned to this bin (5):
Lsat_1_v5_gn_6_27001, Lsat_1_v5_gn_5_73880, Lsat_1_v5_gn_5_61801, Lsat_1_v5_gn_5_147260, Lsat_1_v5_gn_2_21441

MapMan bin: Redox homeostasis > thiol-based redox regulation > peroxiredoxin activities > type-2 peroxiredoxin (PrxII)
Identifier: 10.4.2.4
Parent bin: Redox homeostasis > thiol-based redox regulation > peroxiredoxin activities
